Fatty acid beta-oxidation in Desulfoprunum benzoelyticum

Class: Lipid metabolism. Proteins placed by automatic annotation (unreviewed entries).

Member: 3-hydroxyacyl-CoA dehydrogenase (EC 1.1.1.35). Genes: HNQ81_000769 (A0A840V022)
  a (3S)-3-hydroxyacyl-CoA + NAD(+) = a 3-oxoacyl-CoA + NADH + H(+) [RHEA:22432]
Other members. Genes: HNQ81_003519 (A0A840UY60)
